Organism: Aeribacillus pallidus. Proteins placed by automatic annotation (unreviewed entries).

Sub-pathway: D-glyceraldehyde 3-phosphate and glycerone phosphate from D-tagatose 6-phosphate
Step 1 of 2: tagatose-6-phosphate kinase (EC 2.7.1.144). Genes: AZI98_03550 (A0A165YVD0)
  D-tagatofuranose 6-phosphate + ATP = D-tagatofuranose 1,6-bisphosphate + ADP + H(+) [RHEA:12420]

Pathway: D-tagatose 6-phosphate degradation (carbohydrate metabolism) in Aeribacillus pallidus.
